Adenosylcobalamin biosynthesis in Actinomadura logoneensis

Class: Cofactor biosynthesis. Proteins placed by automatic annotation (unreviewed entries).

Sub-pathway: cob(II)yrinate a,c-diamide from precorrin-2 (aerobic route)
Step 9 of 10: hydrogenobyrinic acid a,c-diamide synthase (glutamine-hydrolyzing) (EC 6.3.5.9). Genes: cobB (DZF91_16285, A0A372JKR0)
  hydrogenobyrinate + 2 L-glutamine + 2 ATP + 2 H2O = hydrogenobyrinate a,c-diamide + 2 L-glutamate + 2 ADP + 2 phosphate + 2 H(+) [RHEA:12544]

Sub-pathway: cob(II)yrinate a,c-diamide from sirohydrochlorin (anaerobic route)
Step 6 of 10: cobalt-precorrin-5B (C(1))-methyltransferase (EC 2.1.1.195). Genes: cbiD (DZF91_16270, A0A372JL82)
  Co-precorrin-5B + S-adenosyl-L-methionine = Co-precorrin-6A + S-adenosyl-L-homocysteine [RHEA:26285]

Sub-pathway: adenosylcobalamin from cob(II)yrinate a,c-diamide
Step 2 of 7: corrinoid adenosyltransferase (EC 2.5.1.17). Genes: DZF91_20030 (A0A372JJ60)
  2 cob(II)alamin + reduced [electron-transfer flavoprotein] + 2 ATP = 2 adenosylcob(III)alamin + 2 triphosphate + oxidized [electron-transfer flavoprotein] + 3 H(+) [RHEA:28671]
  2 cob(II)yrinate a,c diamide + reduced [electron-transfer flavoprotein] + 2 ATP = 2 adenosylcob(III)yrinate a,c-diamide + 2 triphosphate + oxidized [electron-transfer flavoprotein] + 3 H(+) [RHEA:11528]
Step 5 of 7: adenosylcobinamide-phosphate guanylyltransferase (EC 2.7.7.62); adenosylcobinamide kinase (EC 2.7.1.156). Genes: DZF91_23940 (A0A372JH44)
  adenosylcob(III)inamide phosphate + GTP + H(+) = adenosylcob(III)inamide-GDP + diphosphate [RHEA:22712]
  adenosylcob(III)inamide + GTP = adenosylcob(III)inamide phosphate + GDP + H(+) [RHEA:15765]
  adenosylcob(III)inamide + ATP = adenosylcob(III)inamide phosphate + ADP + H(+) [RHEA:15769]

Not placed at a step:
Other members. Genes: DZF91_22740 (A0A372JH92), cobQ (DZF91_18165, A0A372JJK8), cobJ (DZF91_16255, A0A372JKN8), DZF91_16245 (A0A372JKP4), cbiT (DZF91_16260, A0A372JL09), cobI (DZF91_16280, A0A372JLA9), cobD (DZF91_18170, A0A372JLL3)
